Organism: Oryza sativa ssp. indica
Source: MapMan bin assignment (PLAZA 5.0)

Genes assigned to this bin (1):
- OsR498G0307113800.01

MapMan bin: Photosynthesis > photophosphorylation > cytochrome b6/f complex > assembly > CCS cytochrome f/c6 maturation system (system II) > assembly factor (Ccs1/CcsB)
Identifier: 1.1.2.9.2.2
Parent bin: Photosynthesis > photophosphorylation > cytochrome b6/f complex > assembly > CCS cytochrome f/c6 maturation system (system II)
